Tetrahydrofolate interconversion in Janibacter indicus

Class: One-carbon metabolism. Proteins placed by automatic annotation (unreviewed entries).

Member: glycine hydroxymethyltransferase (EC 2.1.2.1). Genes: glyA (ASJ30_04210, A0A1L3MEU1)
  (6R)-5,10-methylene-5,6,7,8-tetrahydrofolate + glycine + H2O = (6S)-5,6,7,8-tetrahydrofolate + L-serine [RHEA:15481]
Member: methenyltetrahydrofolate cyclohydrolase (EC 3.5.4.9); methylenetetrahydrofolate dehydrogenase (NADP(+)) (EC 1.5.1.5). Genes: folD (ASJ30_11705, A0A1L3MII0)
  (6R)-5,10-methenyltetrahydrofolate + H2O = (6R)-10-formyltetrahydrofolate + H(+) [RHEA:23700]
  (6R)-5,10-methylene-5,6,7,8-tetrahydrofolate + NADP(+) = (6R)-5,10-methenyltetrahydrofolate + NADPH [RHEA:22812]
